Organism: Homo sapiens

Predicted complexes listed under this subunit:
- [this subunit], AP3S1, AP3M1 [hu.MAP]
- AP3B1, [this subunit], AP3B2, AP3S1 [hu.MAP3]
- AP3B1, [this subunit], RNF13, AP3S1, AP3M1 [hu.MAP]
- AP3B1, [this subunit], AP3M2, AP3S1, AP3M1 [hu.MAP]
- AP3B1, [this subunit], CDK11B, AP3S1 [Havugimana2012]
- AP3B1, [this subunit], AP3B2, AP3S1, RNF167 [hu.MAP3]
- AP3B1, [this subunit], AP3M2, AP3B2, AP3S1, AP3M1 [hu.MAP2]
- [this subunit], AP3M2, AP3S2, AP3B2, AP3S1, AP3M1 [hu.MAP3]
- AP3B1, [this subunit], AP3M2, AP3S2, AP3B2, AP3M1 [hu.MAP3]
- [this subunit], HTATSF1, KATNAL2, NAF1, NIBAN2 [Havugimana2012]
- AP3B1, [this subunit], AP3M2, AP3S2, AP3B2, EPB41L3, AP3M1 [hu.MAP3]
- AP3B1, [this subunit], AP3M2, AP3S2, AP3B2, AP3S1, EPB41L3, AP3M1 [hu.MAP3]
- AP3B1, [this subunit], AP3M2, AP3B2, RABL6, AP3S1, EDA, RNF167, AP3M1 [hu.MAP2]
- AP3B1, [this subunit], AP3M2, AP3S2, AP3B2, AP3S1, NAF1, EPB41L3, AP3M1 [hu.MAP3]
- AP3B1, [this subunit], AP3M2, AP3S2, AP3B2, AP3S1, RNF167, EPB41L3, AP3M1 [hu.MAP3]
- AP3B1, [this subunit], EPB41L2, EPB41, AP3M2, AP3S2, AP3B2, SCML1, EPB41L3, AP3M1 [hu.MAP3]
- AP3B1, [this subunit], TMEM63A, AP3M2, AP3S2, AP3B2, AP3S1, RNF167, EPB41L3, AP3M1 [hu.MAP3]
- AP3B1, [this subunit], RNF13, TYK2, AP3M2, AP3S2, AP3B2, RABL6, AP3S1, RNF167, AP3M1 [hu.MAP2]

Subunit: AP3D1